(R,R)-butane-2,3-diol biosynthesis in Rasamsonia emersonii CBS 393.64

Class: Polyol metabolism. Proteins placed by automatic annotation (unreviewed entries).

Sub-pathway: (R,R)-butane-2,3-diol from pyruvate
Step 2 of 3: acetolactate decarboxylase (EC 4.1.1.5). Genes: T310_6218 (A0A0F4YQA0)
  (2S)-2-acetolactate + H(+) = (R)-acetoin + CO2 [RHEA:21580]
